Tricarboxylic acid cycle in Paenibacillus xerothermodurans

Class: Carbohydrate metabolism. Proteins placed by automatic annotation (unreviewed entries).

Sub-pathway: (S)-malate from fumarate
Step 1 of 1: fumarate hydratase (EC 4.2.1.2). Genes: fumC (CBW46_000835, A0A2W1NS30)
  (S)-malate = fumarate + H2O [RHEA:12460]

Sub-pathway: oxaloacetate from (S)-malate (quinone route)
Step 1 of 1: malate dehydrogenase (quinone) (EC 1.1.5.4). Genes: mqo (CBW46_016905, A0A2W1N5G9)
  (S)-malate + a quinone = a quinol + oxaloacetate [RHEA:46012]

Sub-pathway: isocitrate from oxaloacetate
Step 1 of 2: citrate synthase (unknown stereospecificity) (EC 2.3.3.16); citrate (Si)-synthase (EC 2.3.3.1). Genes: CBW46_009010 (A0A2W1NBZ8)
  oxaloacetate + acetyl-CoA + H2O = citrate + CoA + H(+) [RHEA:16845]
Step 2 of 2: aconitate hydratase (EC 4.2.1.3); 2-methylisocitrate dehydratase (EC 4.2.1.99). Genes: acnA (CBW46_016430, A0A2W1NY12)
  citrate = D-threo-isocitrate [RHEA:10336]
  (2S,3R)-3-hydroxybutane-1,2,3-tricarboxylate = 2-methyl-cis-aconitate + H2O [RHEA:17941]

Sub-pathway: succinate from succinyl-CoA (ligase route)
Step 1 of 1: succinate--CoA ligase (ADP-forming) (EC 6.2.1.5); succinate--CoA ligase (GDP-forming) (EC 6.2.1.4). Genes: sucC (CBW46_001390, A0A2W1ND80), sucD (CBW46_001385, A0A2W1NXQ1)
  succinate + ATP + CoA = succinyl-CoA + ADP + phosphate [RHEA:17661]
  GTP + succinate + CoA = succinyl-CoA + GDP + phosphate [RHEA:22120]
